# Auxiliary Activity family AA3

CAZy family.
Activities in Family: Pyranose:oxygen 2-oxidoreductase / glucose 2-oxidase (EC 1.1.3.10); Alcohol oxidase (EC 1.1.3.13); Ecdysone oxidase (EC 1.1.3.16); Glucose 1-oxidase (EC 1.1.3.4); Aryl alcohol oxidase (EC 1.1.3.7); Oligosaccharide dehydrogenase (FAD) (EC 1.1.5.-); Glucose 1-dehydrogenase (FAD, quinone) (EC 1.1.5.9); Cellobiose dehydrogenase (EC 1.1.99.18); Pyranose dehydrogenase (EC 1.1.99.29);
Note: AA3 enzymes belong to the glucose-methanol-choline (GMC) oxidoreductases family. AA3 enzymes are flavoproteins containing a flavin-adenine dinucleotide (FAD)-binding domain. Family AA3 can be divided into 4 subfamilies: AA3_1 (mostly cellobiose dehydrogenases), AA3_2 (including both aryl alcohol oxidase and glucose 1-oxidase), AA3_3 (alcohol oxidase) and AA3_4 (pyranose 2-oxidase).

Characterized enzymes:
pyranose dehydrogenase (PDH;AcPDH), EC 1.1.99.29 - Agaricus campestris; GenBank AHA85313.1; UniProt V5NDL4; subfamily 2
pyranose dehydrogenase (PDH;AxPDH), EC 1.1.99.29 - Agaricus xanthodermus; GenBank AHA85314.1; UniProt V5NC32; subfamily 2
glucose dehydrogenase (GDH,G4B84_001660), EC 1.1.5.9 - Aspergillus flavus NRRL3357; GenBank QMW26415.1; UniProt A0A1S9DW10, B8MX95; PDB 4YNT, 4YNU, 7VKD, 7VZP, 7VZS; subfamily 2
glucose oxidase (GgoX), EC 1.1.3.4 - Aspergillus niger; GenBank CAC12802.1; UniProt Q9HFQ1; subfamily 2
glucose oxidase (Gox1; AnGOx), EC 1.1.3.4 - Aspergillus niger NRRL-3; GenBank AAA32695.1; UniProt B2CNX8, P13006, Q5Q041; PDB 1CF3, 1GAL, 3QVP, 3QVR, 5NIT, 5NIW, 8JPZ, 9H7Z; subfamily 2
alcohol oxidase (AOx), EC 1.1.3.13 - Aspergillus terreus MTCC 6324; GenBank AFP17823.1; UniProt I7FDJ2; subfamily 3
glucose oxidase (ApGoxA; Aurpu2p4_000012; VTO58DRAFT_100515), EC 1.1.3.4 - Aureobasidium pullulans ATCC 62921; GenBank KAL2034598.1; subfamily 2
glucose oxidase (AsGOxII; AUEXF2481DRAFT_9434), EC 1.1.3.4 - Aureobasidium subglaciale EXF-2481; GenBank KEQ90431.1; UniProt A0A074YUB2; subfamily 2
alcohol oxidase (P68;Hv-p68), EC 1.1.3.13 - Bipolaris victoriae ATTC 42018; GenBank AAK14990.1; UniProt Q9C1S3; subfamily 3
aryl alcohol oxidase (BaAAO), EC 1.1.3.7 - Bjerkandera adusta A0ABF7PQ87 9AVH[A] 2
ecdysone oxidase (BmEO;BGIBMGA005692), EC 1.1.3.16 - Bombyx mori; GenBank AEM17059.1; UniProt H6AGY0; subfamily 2
methanol oxidase (Aod1;AOD1), EC 1.1.3.13 - Candida boidinii S2 / AOU-1; GenBank AAA34321.1; UniProt Q00922; subfamily 3
cellobiose dehydrogenase (CdhIIA; CaCDH IIA), EC 1.1.99.18 - Chaetomium atrobrunneum CBS 238.71; GenBank ADT70773.1; UniProt E7D6C0; subfamily 1
glucose dehydrogenase (Gdh; GcGDH), EC 1.1.5.9 - Colletotrichum gloeosporioides DSM 62728; GenBank AER13600.1; UniProt G8E4B5; subfamily 2
cellobiose dehydrogenase IIA (Cdh; MtCDH), EC 1.1.99.18 - Crassicarpon hotsonii; GenBank ABS45567.2; UniProt A9XK87, A9XK88; PDB 4QI4, 4QI5, 4QI6; subfamily 1
cellobiose dehydrogenase (CdhIIB; CaCDH IIA), EC 1.1.99.18 - Crassicarpon thermophilum CBS 405.69; GenBank ADT70772.1; UniProt E7D6B9; subfamily 1
cellobiose dehydrogenase (CdhIIA; DsCDH IIA), EC 1.1.99.18 - Dichomera saubinetii CBS 990.70; GenBank ADT70774.1; UniProt E7D6C1; subfamily 1
cellobiose dehydrogenase (Cdh), EC 1.1.99.18 - Gelatoporia subvermispora FP-90031; GenBank ACF60617.1; UniProt B6D1P2; subfamily 1
alcohol oxidase (AoX), EC 1.1.3.13 - Gloeophyllum trabeum ATCC 11539 / M617; GenBank ABI14440.1; UniProt A8DPS4; subfamily 3
cellobiose dehydrogenase (CdhIIB; HhCDH IIB), EC 1.1.99.18 - Hypoxylon haematostroma CBS 255.63; GenBank ADT70776.1; UniProt E7D6C3; subfamily 1
oligosaccharide dehydrogenase (KiOdhA; jgi|Kocim1|624787; BD324DRAFT_624787), EC 1.1.5.- - Kockovaella imperatae NRRL Y-17943; GenBank ORX37098.1; UniProt A0A1Y1UGF0; subfamily 2
alcohol oxidase / methanol oxidase (Aox1;AOX1;MOX1), EC 1.1.3.13 - Komagataella pastoris NRRL Y-11430; GenBank AAB57849.1; UniProt F2QY27, P04842; PDB 5HSA, 5I68; subfamily 3
alcohol oxidase (Aox2;AOX2), EC 1.1.3.13 - Komagataella pastoris NRRL Y-11430; GenBank AAB57850.1; UniProt F2R038, P04842; subfamily 3
pyranose 2-oxidase (P2Ox;LsP2O), EC 1.1.3.10 - Lyophyllum shimeji; GenBank BAD12079.1; UniProt Q75ZP8, Q75ZP8; subfamily 4
pyranose dehydrogenase (Pdh1; PDH; AmPDH), EC 1.1.99.29 - Macropsalliota meleagris; GenBank AAW82996.1; UniProt Q3L245; PDB 4H7U; subfamily 2
glucose dehydrogenase (McGdhA; Malci1p7_002451; VTO42DRAFT_8318), EC 1.1.5.9 - Malbranchea cinnamomea CBS 343.55; GenBank KAL1960358.1; subfamily 2
methanol oxidase (MOX;Mp-Mox), EC 1.1.3.13 - Moniliophthora perniciosa; GenBank AFO55203.1; UniProt I7CMK2; subfamily 3
glucose dehydrogenase (MpGDH), EC 1.1.5.9 - Mucor circinelloides / Mucor prainii NISL0103; GenBank AGN09340.1; subfamily 2
oligosaccharide dehydrogenase (active on β-1,3 and β-1,6-gluco-oligosaccharides) (UmAA3_2A; UmGDHIII; UMAG_03551), EC 1.1.5.- - Mycosarcoma maydis 521; GenBank KIS68464.1; UniProt A0A0D1DW37; subfamily 2
cellobiose dehydrogenase IIA (Cdh-1; CDH-1; CdhIIA; Nc-Cdh1; NcCDH IIA; NCU00206), EC 1.1.99.18 - Neurospora crassa OR74A; GenBank EAA27355.1; UniProt Q7RXM0; PDB 4QI7; subfamily 1
cellobiose dehydrogenase IIB (Cdh2; CdhIIB; CDH IIB; Nc-Cdh2; NCU05923), EC 1.1.99.18 - Neurospora crassa OR74A; GenBank EAA28998.1; UniProt Q7S0Y1; subfamily 1
alcohol oxidase / methanol oxidase (Mox1;MOX), EC 1.1.3.13 - Ogataea angusta DL1; GenBank CAA26278.1; UniProt A6PZG7, A6PZG8, A6PZG9, P04841; subfamily 3
glucose oxidase, EC 1.1.3.4 - Penicillium amagasakiense P81156 1GPE[A,B] 2
glucose oxidase (GodP;GOD-w), EC 1.1.3.4 - Penicillium chrysogenum F4; GenBank AFA42947.1; UniProt K9L4P7; subfamily 2
pyranose 2-oxidase / glucose 2-oxidase, EC 1.1.3.10 - Peniophora sp. SG; GenBank AAO13382.1; UniProt Q8J136; PDB 1TZL, 2F5V, 2F6C; subfamily 4
pyranose 2-oxidase (PoX), EC 1.1.3.10 - Phanerochaete chrysosporium BKM-F-1767; GenBank AAS93628.1; UniProt Q6QWR1, Q6QWR1; PDB 4MIF, 4MIG, 4MIH; subfamily 4
alcohol oxidase (Aox1), EC 1.1.3.13 - Phanerochaete chrysosporium DSMZ 1547; GenBank CDG66232.1; UniProt A0A977TIR6, T2M2J4; PDB 6H3G, 6H3O, 8IL5; subfamily 3
cellobiose dehydrogenase I (CdH), EC 1.1.99.18 - Phanerochaete chrysosporium K3; GenBank CAA61359.1; UniProt Q01738, Q12661; subfamily 1
GMC oxidoreductase (PaAOX1), EC 1.1.3.13 - Picea abies 8S2Y[A,B] 2
aryl-alcohol oxidase (AaO; PeAAOX; PeAOO), EC 1.1.3.7 - Pleurotus eryngii ATCC90787; CBS 613.91; IJFM A169; GenBank AAC72747.1; UniProt O94219; PDB 3FIM, 5OC1; subfamily 2
aryl-alcohol oxidase (AaO; PpAAox), EC 1.1.3.7 - Pleurotus pulmonarius CBS 507.85; GenBank AAF31169.1; UniProt Q9P928; subfamily 2
FAD-dependent glucose dehydrogenase (FadGDH; TeGDH; FAD-GDH), EC 1.1.5.9 - Rasamsonia emersonii NBRC 31232; GenBank BAV89805.1; UniProt A0A1E1GL61; subfamily 2
oligosaccharide dehydrogenase (RsGDHIII; RSOLAG1IB_10481), EC 1.1.5.- - Rhizoctonia solani AG-1 IB; GenBank CEL62789.1; UniProt A0A0B7G104; subfamily 2
cellobiose dehydrogenase (CdhIIA2; SbCDH IIA2), EC 1.1.99.18 - Stachybotrys bisbyi DSM 630.42; GenBank ADT70778.1; UniProt E7D6C5; subfamily 1
glucose oxidase (TaGdhA; Theau2p4_003545; VTN00DRAFT_4631), EC 1.1.5.9 - Thermoascus crustaceus CBS 181.67; GenBank KAL2011913.1; subfamily 2
FAD-dependent glucose dehydrogenase (FadgdH; FAD-GDH), EC 1.1.5.9 - Thermoascus crustaceus NBRC 9129; GenBank BAV89806.1; UniProt A0A1E1GL87; subfamily 2
cellobiose dehydrogenase (Cdh;MYCTH_111388), EC 1.1.99.18 - Thermothelomyces thermophilus ATCC 42464; GenBank AEO58137.1; UniProt O74240; subfamily 1
cellobiose dehydrogenase (CDH-2;MtCDH-2;MYCTH_81925), EC 1.1.99.18 - Thermothelomyces thermophilus ATCC 42464; GenBank AEO59298.1; UniProt G2QFY4; subfamily 1
cellobiose dehydrogenase (CbdA,THITE_59724), EC 1.1.99.18 - Thermothielavioides terrestris NRRL 8126; GenBank AEO69014.1; UniProt G2RB43; subfamily 1
oligosaccharide dehydrogenase (active on β-1,3 and β-1,3-1,4-gluco-oligosaccharides) (ODH; BN946_scf184803.g17), EC 1.1.5.- - Trametes cinnabarina BRFM137; GenBank CDO69819.1; UniProt A0A060SC37; PDB 6XUT, 6XUU, 6XUV, 8RIC, 8RID, 8RIE; subfamily 2
cellobiose dehydrogenase, EC 1.1.99.18 - Trametes cinnabarina ss3 / BRFM 137; GenBank ADX41688.1; UniProt F1DFN2; subfamily 1
pyranose 2-oxidase (P2O;TmP2O), EC 1.1.3.10 - Trametes ochracea MB49; GenBank AAP40332.1; UniProt Q7ZA32; PDB 4MOE, 4MOF, 4MOG, 4MOH, 4MOI, 4MOJ, 4MOK, 4MOL, 4MOM, 4MOO, 4MOP, 4MOQ, 4MOR, 4MOS; subfamily 4
pyranose oxidase (P2O), EC 1.1.3.10 - Trametes pubescens CBS 696.94; GenBank AAW57304.1; UniProt Q5G234; subfamily 4
glucose dehydrogenase (TvGDHII; TrVGV298_012057), EC 1.1.5.9 - Trichoderma virens Gv29-8; GenBank UKZ58190.1; UniProt G9N1C2; subfamily 2
aryl-alcohol oxidase (UmaAAO; UM04044; UMAG_04044), EC 1.1.3.7 - Ustilago maydis 521; GenBank KIS68002.1; UniProt A0A0D1C2K9; subfamily 2